Organism: Solanum melongena
Source: EggplantCyc enzyme list, placed on PMN pathways by enzyme name (computationally predicted pathway/genome database)

Reaction steps:
1. 1-palmitoyl-2-linoleoyl-phosphatidylcholine + a reduced [NADPH-hemoprotein reductase] + dioxygen => 1-palmitoyl-2-vernoloyl-phosphatidylcholine + an oxidized [NADPH-hemoprotein reductase] + H2O (EC 1.14.14.M33)
   enzyme: linoleate epoxidase, encoded by SME2.5_00076.1_G00001.1, SME2.5_02309.1_G00012.1, SME2.5_00442.1_G00008.1, SME2.5_00843.1_G00001.1, SME2.5_00843.1_G00002.1, SME2.5_01133.1_G00013.1, SME2.5_01561.1_G00012.1

Genes (7): SME2.5_00076.1_G00001.1, SME2.5_02309.1_G00012.1, SME2.5_00442.1_G00008.1, SME2.5_00843.1_G00001.1, SME2.5_00843.1_G00002.1, SME2.5_01133.1_G00013.1, SME2.5_01561.1_G00012.1

Pathway name: vernolate biosynthesis II

Identifier: PWY-7634
Synonyms: vernolic acid biosynthesis II
Pathway class: Vernolate Biosynthesis
Linked pathways: a [glycerolipid]-linoleate -> linoleate biosynthesis I (plants)
Expected taxonomic range: Viridiplantae
Expected taxonomic range: Viridiplantae
References: PMID 8267615, 8489257, 11842164, 9572738

Summary (from the reference record of this pathway):
General Background Vernolate (vernolic acid) is an unusual fatty acid with an 18-carbon chain that contains a cis double bond at position 9 and an epoxy group at positions 12-13. This unusual fatty acid is found in high concentration (from 60 up to 75%) in seed oils of several Asteraceae genera, including Stokesia, Vernonia, and Crepis [PMID 7033990], as well as certain Euphorbiaceae species such as Euphorbia lagascae and Bernardia pulchella. Small amount of vernolate and related epoxy fatty acids are also found in Avena sativa (white oat) [PMID 18707115]. Epoxy fatty acids are valuable products and are widely used as plastisizers. The ability of the epoxy group to crosslink makes vernolate-containing oils useful in adhesives and coating materials such as paint. It can also be used as a precursor of monomeric components of nylon-11 and nylon-12. Several types of enzymes have been reported to catalyze the synthesis of vernolate from linoleate. In Crepis palaestina a fatty acid desaturase-like enzyme is responsible for the epoxidation (see vernolate biosynthesis I) [PMID 9572738]. In the plant Euphorbia lagascae two different enzymes have been described - a peroxygenase that can epoxidize free linoleate to generate vernolate [PMID 8267615, 21784965] (see vernolate biosynthesis III), and a cytochrome P450 enzyme (this pathway). About This Pathway The cytochrome P450 has been reported to act on linoleate bound to phosphatidylcholine [PMID 8489257] as well as on free linoleate [PMID 8267615]. A cDNA encoding the enzyme, CYP726A1, was isolated from Euphorbia lagascae and heterologously expressed in yeast, confirming its proposed activity [PMID 11842164]. Its epoxygenase activity was demonstrated in an in vitro enzyme assay with the labeled substrate sn-1-palmitoyl-sn-2-[1[14C]linoleoyl-phosphatidylcholine. The epoxygenase activity was also demonstrated in an in vivo assay of the transgenic yeast cells when the growth medium was supplied with either linoleate or α-linolenate [PMID 11842164].
